NADH dehydrogenase in Ferroplasma acidarmanus Fer1

Genome GCF_000152265.2 (Thermoplasmatota); 11 of 15 orthologous groups present.

- NuoB, NADH:ubiquinone oxidoreductase 20 kD subunit (chain B) or related Fe-S oxidoreductase (COG0377; EC 7.1.1.2): FACI_RS08165 (WP_019841737.1, 154 aa)
  a ubiquinone + NADH + 5 H(+)(in) = a ubiquinol + NAD(+) + 4 H(+)(out)
- NuoD, NADH:ubiquinone oxidoreductase 49 kD subunit (chain D) (COG0649; EC 7.1.1.2): FACI_RS08175 (WP_009887679.1, 369 aa)
  a ubiquinone + NADH + 5 H(+)(in) = a ubiquinol + NAD(+) + 4 H(+)(out)
- NuoK, NADH:ubiquinone oxidoreductase subunit 11 or 4L (chain K) (COG0713; EC 7.1.1.2): FACI_RS08200 (WP_009887684.1, 99 aa)
  a ubiquinone + NADH + 5 H(+)(in) = a ubiquinol + NAD(+) + 4 H(+)(out)
- NuoA, NADH:ubiquinone oxidoreductase subunit 3 (chain A) (COG0838; EC 7.1.1.2): FACI_RS08160 (WP_009887676.1, 144 aa)
  a ubiquinone + NADH + 5 H(+)(in) = a ubiquinol + NAD(+) + 4 H(+)(out)
- NuoJ, NADH:ubiquinone oxidoreductase subunit 6 (chain J) (COG0839; EC 7.1.1.2): FACI_RS10435 (WP_009887682.1, 83 aa)
  a ubiquinone + NADH + 5 H(+)(in) = a ubiquinol + NAD(+) + 4 H(+)(out)
- NuoC, NADH:ubiquinone oxidoreductase 27 kD subunit (chain C) (COG0852; EC 7.1.1.2): FACI_RS08170 (WP_009887678.1, 151 aa)
  a ubiquinone + NADH + 5 H(+)(in) = a ubiquinol + NAD(+) + 4 H(+)(out)
- NuoH, NADH:ubiquinone oxidoreductase subunit 1 (chain H) (COG1005; EC 7.1.1.2): FACI_RS08180 (WP_009887680.1, 351 aa)
  a ubiquinone + NADH + 5 H(+)(in) = a ubiquinol + NAD(+) + 4 H(+)(out)
- NuoN, NADH:ubiquinone oxidoreductase subunit 2 (chain N) (COG1007; EC 7.1.1.2): FACI_RS08215 (WP_009887687.1, 468 aa)
  a ubiquinone + NADH + 5 H(+)(in) = a ubiquinol + NAD(+) + 4 H(+)(out)
- NuoM, NADH:ubiquinone oxidoreductase subunit 4 (chain M) (COG1008; EC 7.1.1.2): FACI_RS08210 (WP_009887686.1, 498 aa)
  a ubiquinone + NADH + 5 H(+)(in) = a ubiquinol + NAD(+) + 4 H(+)(out)
- NuoL, Membrane H+-translocase/NADH:ubiquinone oxidoreductase subunit 5 (chain L)/Multisubunit Na+/H+ antiporter, MnhA subunit (COG1009; EC 7.1.1.2): FACI_RS08205 (WP_009887685.1, 627 aa)
  a ubiquinone + NADH + 5 H(+)(in) = a ubiquinol + NAD(+) + 4 H(+)(out)
- NuoI, Formate hydrogenlyase subunit 6/NADH:ubiquinone oxidoreductase 23 kD subunit (chain I) (COG1143; EC 7.1.1.2): FACI_RS08185 (WP_019841739.1, 165 aa)
  a ubiquinone + NADH + 5 H(+)(in) = a ubiquinol + NAD(+) + 4 H(+)(out)
Not found in this genome: NuoG (COG1034), NuoF (COG1894), NuoE (COG1905), NDUFA12 (COG3761)
